One subsystem of EMBL GEMs Pediococcus claussenii ATCC BAA 344, a genome-scale metabolic model of Pediococcus claussenii ATCC BAA 344: 7 reactions and 2 genes.
The model file names no subsystems; reactions are grouped by the subsystem or pathway that their identifiers have in BiGG, VMH, KEGG or MetaCyc, so a group may be only a fragment of its pathway.

1. 2-aceto-2-hydroxybutanoate synthase, EC 2.2.1.6
   2-Oxobutanoate + H+ + Pyruvate → (S)-2-Aceto-2-hydroxybutanoate + CO2  (cytosol)
   Genes: WP_014215779.1

2. Ketol-acid reductoisomerase (2-Acetolactate), EC 1.1.1.86
   (S)-2-Aceto-2-hydroxybutanoate + H+ + Nicotinamide adenine dinucleotide phosphate - reduced ⇌ (R)-2,3-Dihydroxy-3-methylpentanoate + Nicotinamide adenine dinucleotide phosphate  (cytosol)

3. Dihydroxy-acid dehydratase (2,3-dihydroxy-3-methylpentanoate), EC 4.2.1.9
   (R)-2,3-Dihydroxy-3-methylpentanoate → (S)-3-Methyl-2-oxopentanoate + H2O  (cytosol)

4. Isoleucine transaminase, EC 2.6.1.42
   2-Oxoglutarate + L-Isoleucine ⇌ (S)-3-Methyl-2-oxopentanoate + L-Glutamate  (cytosol)
   Genes: WP_014215770.1

5. Leucine transaminase, EC 2.6.1.67
   2-Oxoglutarate + L-Leucine ⇌ 4-Methyl-2-oxopentanoate + L-Glutamate  (cytosol)
   Genes: WP_014215770.1

6. Valine transaminase, EC 2.6.1.6
   2-Oxoglutarate + L-Valine ⇌ 3-Methyl-2-oxobutanoate + L-Glutamate  (cytosol)
   Genes: WP_014215770.1

7. Acetolactate synthase, EC 2.2.1.6
   H+ + 2 Pyruvate → (S)-2-Acetolactate + CO2  (cytosol)
   Genes: WP_014215779.1

Subsystem: Valine, leucine, and isoleucine metabolism